Cellular respiration > oxidative phosphorylation > cytochrome c reductase complex > component QCR6
Brassica oleracea, MapMan bin assignment (PLAZA 5.0)

Identifier: 2.4.3.5
Parent bin: Cellular respiration > oxidative phosphorylation > cytochrome c reductase complex

Genes assigned to this bin (4):
BolC8t49327H, BolC2t10995H, BolC8t52063H, BolC5t30061H
